Methylglyoxal degradation in Pseudorhodobacter antarcticus

Class: Secondary metabolite metabolism. Proteins placed by automatic annotation (unreviewed entries).

Sub-pathway: (R)-lactate from methylglyoxal
Step 2 of 2: hydroxyacylglutathione hydrolase (EC 3.1.2.6). Genes: gloB (SAMN05216227_101226, A0A1H8FVE4)
  an S-(2-hydroxyacyl)glutathione + H2O = a 2-hydroxy carboxylate + glutathione + H(+) [RHEA:21864]
